Organism: Dolichospermum flos-aquae CCAP 1403 13F, genome GCF_012516395.1 (Cyanobacteriota); 10 of 11 orthologous groups of one pathway present.

- IlvA, Threonine deaminase (COG1171; EC 4.3.1.19): HGD76_RS00765 (WP_168694668.1, 328 aa), HGD76_RS20295 (WP_148766447.1, 503 aa)
  L-threonine = 2-oxobutanoate + NH4(+)
- IlvB, Acetolactate synthase large subunit (COG0028; EC 2.2.1.6): HGD76_RS12820 (WP_148760599.1, 547 aa), HGD76_RS21080 (WP_168696938.1, 630 aa)
  2 pyruvate + H(+) = (2S)-2-acetolactate + CO2
- IlvH, Acetolactate synthase small subunit (COG0440; EC 2.2.1.6): HGD76_RS22035 (WP_148763721.1, 172 aa)
  2 pyruvate + H(+) = (2S)-2-acetolactate + CO2
- IlvC, Ketol-acid reductoisomerase (COG0059; EC 1.1.1.86): HGD76_RS14745 (WP_168696239.1, 331 aa)
  (1) (2R)-2,3-dihydroxy-3-methylbutanoate + NADP(+) = (2S)-2-acetolactate + NADPH + H(+). (2) (2R,3R)-2,3-dihydroxy-3-methylpentanoate + NADP(+) = (S)-2-ethyl-2-hydroxy-3-oxobutanoate + NADPH + H(+)
- IlvD, Dihydroxyacid dehydratase (COG0129; EC 4.2.1.9): HGD76_RS04855 (WP_148763306.1, 563 aa)
  (2R)-2,3-dihydroxy-3-methylbutanoate = 3-methyl-2-oxobutanoate + H2O
- LeuA, Isopropylmalate synthase (COG0119; EC 2.3.3.13): HGD76_RS05930 (WP_168695244.1, 392 aa), HGD76_RS06890 (WP_148762792.1, 530 aa), HGD76_RS08465 (WP_210967744.1, 505 aa), HGD76_RS20265 (WP_168696836.1, 376 aa), HGD76_RS21830 (WP_168697018.1, 561 aa)
  3-methyl-2-oxobutanoate + acetyl-CoA + H2O = (2S)-2-isopropylmalate + CoA + H(+)
- LeuC, 3-isopropylmalate dehydratase large subunit (COG0065; EC 4.2.1.33): HGD76_RS05895 (WP_233467066.1, 538 aa), HGD76_RS23420 (WP_168697184.1, 467 aa)
  (2R,3S)-3-isopropylmalate = (2S)-2-isopropylmalate
- LeuD, 3-isopropylmalate dehydratase small subunit (COG0066; EC 4.2.1.33): HGD76_RS05895 (WP_233467066.1, 538 aa), HGD76_RS23425 (WP_015080015.1, 202 aa)
  (2R,3S)-3-isopropylmalate = (2S)-2-isopropylmalate
- IlvE, Branched-chain amino acid aminotransferase (COG0115; EC 2.6.1.42): HGD76_RS01775 (WP_168694782.1, 223 aa), HGD76_RS14680 (WP_168696230.1, 476 aa)
  L-leucine + 2-oxoglutarate = 4-methyl-2-oxopentanoate + L-glutamate
- AspB, Alanine aminotransferase (COG0436; EC 2.6.1.2): HGD76_RS06070 (WP_168695256.1, 394 aa), HGD76_RS12675 (WP_168696003.1, 401 aa), HGD76_RS12795 (WP_168696023.1, 388 aa), HGD76_RS14660 (WP_168696226.1, 388 aa), HGD76_RS19605 (WP_168696764.1, 411 aa)
  L-alanine + 2-oxoglutarate = pyruvate + L-glutamate
Not found in this genome: TyrB (COG1448)

Pathway or system: Isoleucine, leucine, valine biosynthesis.
